Pathway: Arachidonic acid metabolism - Squalius cephalus (European chub)
KEGG pathway scep00590
Organism: Squalius cephalus (European chub)
The steps and any description are KEGG's general ones. This genome's genes are matched to them by orthology.
Only part of this genome's gene assignments is listed here.
Class: Metabolism > Lipid metabolism

Reactions
  Phosphatidylcholine <=> Arachidonate. Phosphatidylcholine + H2O <=> 1-Acyl-sn-glycero-3-phosphocholine + Arachidonate (R01317, EC 3.1.1.4). Catalysed by secretory phospholipase A2: pla2g12b (307149577), pla2g3 (307152491), pla2g10 (307165319), LOC307173555 (307173555), pla2g12a (307173771); cytosolic phospholipase A2: pla2g4f.1 (307147837), pla2g4f.2 (307148518), pla2g4aa (307161325), pla2g4ab (307168646); calcium-independent phospholipase A2: pla2g6 (307169098).
  Arachidonate => Prostaglandin G2. Arachidonate + 2 Oxygen <=> Prostaglandin G2 (R01590, EC 1.14.99.1). Catalysed by prostaglandin-endoperoxide synthase 1: ptgs1 (307158207); prostaglandin-endoperoxide synthase 2: ptgs2a (307161578), ptgs2b (307168649).
  Prostaglandin G2 => Prostaglandin H2. Prostaglandin H2 + Acceptor + H2O <=> Prostaglandin G2 + Reduced acceptor (R00073, EC 1.14.99.1). Catalysed by prostaglandin-endoperoxide synthase 1: ptgs1; prostaglandin-endoperoxide synthase 2: ptgs2a, ptgs2b.
  Prostaglandin F2alpha => 15-Keto-prostaglandin F2alpha. Prostaglandin F2alpha + NAD+ <=> 15-Keto-prostaglandin F2alpha + NADH + H+ (R02683, EC 1.1.1.141). Catalysed by 15-hydroxyprostaglandin dehydrogenase (NAD): hpgd (307153344), LOC307174487 (307174487).
  Prostaglandin E2 => (5Z,13E)-11alpha-Hydroxy-9,15-dioxoprost-5,13-dienoate. Prostaglandin E2 + NAD+ <=> (5Z,13E)-11alpha-Hydroxy-9,15-dioxoprost-5,13-dienoate + NADH + H+ (R02580, EC 1.1.1.141). Catalysed by 15-hydroxyprostaglandin dehydrogenase (NAD): hpgd, LOC307174487.
  Prostaglandin E2 => Prostaglandin F2alpha. Prostaglandin F2alpha + NADP+ <=> Prostaglandin E2 + NADPH + H+ (R02581, EC 1.1.1.184, 1.1.1.189). Catalysed by carbonyl reductase 1: cbr1 (307154639).
  Prostaglandin H2 <=> Thromboxane A2 (R02268, EC 5.3.99.5). Catalysed by thromboxane-A synthase: tbxas1 (307160008).
  15(S)-HPETE <=> 15H-11,12-EETA (R07042, EC 1.14.14.1). Catalysed by cytochrome P450 family 2 subfamily J: LOC307160980 (307160980), LOC307160981 (307160981), LOC307168536 (307168536).
  15H-11,12-EETA => 11,12,15-THETA. 15H-11,12-EETA + H2O <=> 11,12,15-THETA (R07044, EC 1.14.14.1). Catalysed by cytochrome P450 family 2 subfamily J: LOC307160980, LOC307160981, LOC307168536.
  15(S)-HPETE <=> 11H-14,15-EETA (R07043, EC 1.14.14.1). Catalysed by cytochrome P450 family 2 subfamily J: LOC307160980, LOC307160981, LOC307168536.
  11H-14,15-EETA => 11,14,15-THETA. 11H-14,15-EETA + H2O <=> 11,14,15-THETA (R07045, EC 1.14.14.1). Catalysed by cytochrome P450 family 2 subfamily J: LOC307160980, LOC307160981, LOC307168536.
  Arachidonate => 5(S)-HPETE. Arachidonate + Oxygen <=> 5(S)-HPETE (R01595, EC 1.13.11.34). Catalysed by arachidonate 5-lipoxygenase: alox5a (307149846).
  5(S)-HPETE => Leukotriene A4. 5(S)-HPETE <=> Leukotriene A4 + H2O (R03058, EC 1.13.11.34). Catalysed by arachidonate 5-lipoxygenase: alox5a.
  Leukotriene A4 => Leukotriene B4. Leukotriene A4 + H2O <=> Leukotriene B4 (R03057, EC 3.3.2.6). Catalysed by leukotriene-A4 hydrolase: lta4h (307156713).
  Leukotriene C4 => Leukotriene D4. Leukotriene C4 + H2O <=> Leukotriene D4 + L-Glutamate (R09875, EC 3.4.19.14). Catalysed by gamma-glutamyltranspeptidase / glutathione hydrolase / leukotriene-C4 hydrolase: ggt1b (307152819), ggt5a (307173667), ggt1a (307174102).
  Arachidonate => 20-HETE. Arachidonate + [Reduced NADPH---hemoprotein reductase] + Oxygen <=> 20-HETE + [Oxidized NADPH---hemoprotein reductase] + H2O (R07041, EC 1.14.14.80). Catalysed by long-chain fatty acid omega-monooxygenase: cyp2u1 (307173945).
  Arachidonate => 19(S)-HETE. Arachidonate + [Reduced NADPH---hemoprotein reductase] + Oxygen <=> 19(S)-HETE + [Oxidized NADPH---hemoprotein reductase] + H2O (R07046, EC 1.14.14.1, 1.14.14.80). Catalysed by cytochrome P450 family 2 subfamily J: LOC307160980, LOC307160981, LOC307168536; long-chain fatty acid omega-monooxygenase: cyp2u1.
  Arachidonate => 14,15-EET. Arachidonate + Oxygen + NADPH + H+ <=> 14,15-EET + NADP+ + H2O (R07048, EC 1.14.14.1). Catalysed by cytochrome P450 family 2 subfamily J: LOC307160980, LOC307160981, LOC307168536.
  14,15-EET => 14,15-DHET. 14,15-EET + H2O <=> 14,15-DHET (R07108, EC 3.3.2.10). Catalysed by soluble epoxide hydrolase / lipid-phosphate phosphatase: ephx2 (307148573).
  Arachidonate => 11,12-EET. Arachidonate + Oxygen + NADPH + H+ <=> 11,12-EET + NADP+ + H2O (R07050, EC 1.14.14.1). Catalysed by cytochrome P450 family 2 subfamily J: LOC307160980, LOC307160981, LOC307168536.
  11,12-EET => 11,12-DHET. 11,12-EET + H2O <=> 11,12-DHET (R07109, EC 3.3.2.10). Catalysed by soluble epoxide hydrolase / lipid-phosphate phosphatase: ephx2.
  Arachidonate => 8,9-EET. Arachidonate + Oxygen + NADPH + H+ <=> 8,9-EET + NADP+ + H2O (R07051, EC 1.14.14.1). Catalysed by cytochrome P450 family 2 subfamily J: LOC307160980, LOC307160981, LOC307168536.
  8,9-EET => 8,9-DHET. 8,9-EET + H2O <=> 8,9-DHET (R07110, EC 3.3.2.10). Catalysed by soluble epoxide hydrolase / lipid-phosphate phosphatase: ephx2.
  Arachidonate => 5,6-EET. Arachidonate + Oxygen + NADPH + H+ <=> 5,6-EET + NADP+ + H2O (R07052, EC 1.14.14.1). Catalysed by cytochrome P450 family 2 subfamily J: LOC307160980, LOC307160981, LOC307168536.
  5,6-EET => 5,6-DHET. 5,6-EET + H2O <=> 5,6-DHET (R07111, EC 3.3.2.10). Catalysed by soluble epoxide hydrolase / lipid-phosphate phosphatase: ephx2.
